Biotin biosynthesis in Rhodotorula graminis WP1

Class: Cofactor biosynthesis. Proteins placed by automatic annotation (unreviewed entries).

Other members. Genes: RHOBADRAFT_25409 (A0A194SAC0)
